MapMan bin: Chromatin organisation > histone chaperone activities > HIRA histone chaperone complex > component UBN
Species: Davidia involucrata
Database: MapMan bin assignment (PLAZA 5.0)
Identifier: 12.2.3.2
Parent bin: Chromatin organisation > histone chaperone activities > HIRA histone chaperone complex

Genes assigned to this bin (1):
- Dinv14687
